One subsystem of EMBL GEMs Leptospira interrogans serovar Lai str 56601, a genome-scale metabolic model of Leptospira interrogans serovar Lai str 56601: 41 reactions and 19 genes.
The model file names no subsystems; reactions are grouped by the subsystem or pathway that their identifiers have in BiGG, VMH, KEGG or MetaCyc, so a group may be only a fragment of its pathway.

reaction | equation | compartment | EC | gene rule | PMID
L arabinitol transport via passive diffusion | L Arabinitol [extracellular space] ⇌ L Arabinitol [cytosol] | several | - | - | -
L asparagine reversible transport via proton symport | L-Asparagine [extracellular space] + H+ [extracellular space] ⇌ L-Asparagine [cytosol] + H+ [cytosol] | several | - | - | -
L aspartate reversible transport via proton symport | L-Aspartate [extracellular space] + H+ [extracellular space] ⇌ L-Aspartate [cytosol] + H+ [cytosol] | several | - | NP_710247.2 | -
Cadminum transport out via antiport | Cadmium [cytosol] + H+ [extracellular space] + Potassium [extracellular space] → H+ [cytosol] + Potassium [cytosol] + Cadmium [extracellular space] | several | - | NP_712395.2 | -
Choline sulfate transport in via ABC system | ATP [cytosol] + H2O [cytosol] + Choline sulfate [extracellular space] → ADP [cytosol] + H+ [cytosol] + Phosphate [cytosol] + Choline sulfate [cytosol] | several | - | - | -
Cobalt (Co+2) transport via diffusion (extracellular to cytoplasm) | Co2+ [cytosol] ⇌ Co2+ [extracellular space] | several | - | - | -
Chromate transport out via proton antiport | H+ [extracellular space] + Chromate [cytosol] → H+ [cytosol] + Chromate [extracellular space] | several | - | - | -
Copper export via ATPase | ATP [cytosol] + Cu2+ [cytosol] + H2O [cytosol] → ADP [cytosol] + H+ [cytosol] + Phosphate [cytosol] + Cu2+ [extracellular space] | several | 3.6.3.4 | NP_710775.1 | -
D-alanine transport via proton symport | D-Alanine [extracellular space] + H+ [extracellular space] ⇌ D-Alanine [cytosol] + H+ [cytosol] | several | - | NP_712797.2 | -
Dodecanoate transport via proton symport | Dodecanoate (n-C12:0) [periplasm] + H+ [periplasm] → Dodecanoate (n-C12:0) [cytosol] + H+ [cytosol] | several | - | - | -
Dextrin transport in via proton symport | H+ [extracellular space] + Dextrin [extracellular space] → H+ [cytosol] + Dextrin [cytosol] | several | - | - | -
D-serine transport via proton symport | H+ [extracellular space] + D-Serine [extracellular space] ⇌ H+ [cytosol] + D-Serine [cytosol] | several | - | NP_712797.2 | -
Iron (II) transport via ABC system | ATP [cytosol] + H2O [cytosol] + Fe2+ [extracellular space] → ADP [cytosol] + Fe2+ [cytosol] + H+ [cytosol] + Phosphate [cytosol] | several | - | NP_711033.1 or NP_712760.1 | -
D-fructose transport via PEP:Pyr PTS | Phosphoenolpyruvate [cytosol] + D-Fructose [extracellular space] → D-Fructose 1-phosphate [cytosol] + Pyruvate [cytosol] | several | - | NP_710813.2 | -
D galactose transport in via proton symport | D-Galactose [extracellular space] + H+ [extracellular space] → D-Galactose [cytosol] + H+ [cytosol] | several | - | NP_713719.1 | -
L-glutamate transport via ABC system | ATP [cytosol] + H2O [cytosol] + L-Glutamate [extracellular space] → ADP [cytosol] + L-Glutamate [cytosol] + H+ [cytosol] + Phosphate [cytosol] | several | 3.6.3.21 | NP_713893.2 and NP_714516.1 | -
L glutamate transport via proton symport  reversible | L-Glutamate [extracellular space] + H+ [extracellular space] ⇌ L-Glutamate [cytosol] + H+ [cytosol] | several | - | NP_710247.2 | -
Glycerol 3 phosphate transport in via proton symport | Glycerol 3-phosphate [extracellular space] + H+ [extracellular space] → Glycerol 3-phosphate [cytosol] + H+ [cytosol] | several | - | NP_714221.1 | -
Glycine betaine transport via proton symport, reversible | Glycine betaine [extracellular space] + H+ [extracellular space] ⇌ Glycine betaine [cytosol] + H+ [cytosol] | several | - | - | -
Glycerol-3-phosphate : phosphate antiporter | Phosphate [cytosol] + Glycerol 3-phosphate [extracellular space] → Glycerol 3-phosphate [cytosol] + Phosphate [extracellular space] | several | - | NP_714221.1 | -
Glycerol transport via uniport (facilitated diffusion) | Glycerol [extracellular space] → Glycerol [cytosol] | several | - | NP_713635.1 | -
Hexadecanoate transport via proton symport | H+ [periplasm] + Hexadecanoate (n-C16:0) [periplasm] → H+ [cytosol] + Hexadecanoate (n-C16:0) [cytosol] | several | - | NP_714579.1 | -
Hexanesulfonate transport via ABC system | ATP [cytosol] + H2O [cytosol] + Hexanesulfonate [extracellular space] → ADP [cytosol] + H+ [cytosol] + Phosphate [cytosol] + Hexanesulfonate [cytosol] | several | - | - | -
Inositol transport in via proton symport | H+ [extracellular space] + Myo-Inositol [extracellular space] ⇌ H+ [cytosol] + Myo-Inositol [cytosol] | several | - | - | -
Malate HNa lactate antiporter | L-Lactate [cytosol] + Sodium [cytosol] + 2 H+ [extracellular space] + L-Malate [extracellular space] → 2 H+ [cytosol] + L-Malate [cytosol] + L-Lactate [extracellular space] + Sodium [extracellular space] | several | - | NP_711672.2 | -
MALTHPabc | ATP [cytosol] + H2O [cytosol] + Maltoheptaose [extracellular space] → ADP [cytosol] + H+ [cytosol] + Maltoheptaose [cytosol] + Phosphate [cytosol] | several | - | - | -
Magnesium transport via ABC system | ATP [cytosol] + H2O [cytosol] + Magnesium [extracellular space] → ADP [cytosol] + H+ [cytosol] + Magnesium [cytosol] + Phosphate [cytosol] | several | 3.6.3.2 | NP_712402.1 | -
Magnesium transport in/out via permease (no H+) | Magnesium [extracellular space] → Magnesium [cytosol] | several | - | NP_712398.2 or NP_712974.1 | -
Manganese transport in via proton symport | H+ [extracellular space] + Mn2+ [extracellular space] → H+ [cytosol] + Mn2+ [cytosol] | several | - | - | -
Ammonia ireversible transport (periplasm) | H+ [periplasm] + Ammonium [periplasm] → H+ [cytosol] + Ammonium [cytosol] | several | - | NP_713802.1 | -
Nickel transport via ABC system | ATP [cytosol] + H2O [cytosol] + Nickel [extracellular space] → ADP [cytosol] + H+ [cytosol] + Nickel [cytosol] + Phosphate [cytosol] | several | 3.6.3.24 | - | -
O-antigen unit (O5) translocase | H+ [periplasm] + Undecaprenyl diphosphate galactose-rhamnose-mannose-abequose-acetyl [cytosol] → H+ [cytosol] + Undecaprenyl diphosphate galactose-rhamnose-mannose-abequose-acetyl [periplasm] | several | - | - | -
O-antigen unit (O5) translocase | Undecaprenyl diphosphate galactose-rhamnose-mannose-abequose-acetyl [periplasm] → Undecaprenyl diphosphate galactose-rhamnose-mannose-abequose-acetyl [extracellular space] | several | - | - | -
Octadecanoate transport via proton symport | H+ [periplasm] + Octadecanoate (n-C18:0) [periplasm] → H+ [cytosol] + Octadecanoate (n-C18:0) [cytosol] | several | - | - | -
Octadecenoate transport via proton symport | H+ [periplasm] + Octadecenoate (n-C18:1) [periplasm] → H+ [cytosol] + Octadecenoate (n-C18:1) [cytosol] | several | - | - | -
Sulfate transport in via proton symport | H+ [extracellular space] + Sulfate [extracellular space] → H+ [cytosol] + Sulfate [cytosol] | several | - | NP_710409.2 | -
Sulfur diffusion | Sulfur [extracellular space] ⇌ Sulfur [cytosol] | several | - | none (spontaneous) | -
Sucrose transport via PEP:Pyr PTS | Phosphoenolpyruvate [cytosol] + Sucrose [extracellular space] → Pyruvate [cytosol] + Sucrose 6-phosphate [cytosol] | several | - | - | -
Tetradecanoate transport via proton symport | H+ [periplasm] + Tetradecanoate (n-C14:0) [periplasm] → H+ [cytosol] + Tetradecanoate (n-C14:0) [cytosol] | several | - | - | -
Citrate transport in via Zn complex | Citrate [extracellular space] + H+ [extracellular space] + Zinc [extracellular space] → Citrate [cytosol] + H+ [cytosol] + Zinc [cytosol] | several | - | - | -
Zinc transport out via antiport | Zinc [cytosol] + H+ [extracellular space] + Potassium [extracellular space] → H+ [cytosol] + Potassium [cytosol] + Zinc [extracellular space] | several | - | NP_712395.2 | -

Genes: NP_710247.2, NP_712395.2, NP_710775.1, NP_712797.2, NP_711033.1, NP_712760.1, NP_710813.2, NP_713719.1, NP_713893.2, NP_714516.1, NP_714221.1, NP_713635.1, NP_714579.1, NP_711672.2, NP_712402.1, NP_712398.2, NP_712974.1, NP_713802.1, NP_710409.2

Subsystem: Transport